Organism: Malus domestica
Source: MapMan bin assignment (PLAZA 5.0)

Genes assigned to this bin (10):
MD03G1096800, MD03G1288200, MD07G1194900, MD04G1118200, MD11G1143300, MD12G1133600, MD00G1128000, MD16G1167000, MD11G1309900, MD01G1125200

MapMan bin: Carbohydrate metabolism > nucleotide sugar biosynthesis > UDP-D-xylose biosynthesis > UDP-D-glucuronic acid decarboxylase
Identifier: 3.13.5.1
Parent bin: Carbohydrate metabolism > nucleotide sugar biosynthesis > UDP-D-xylose biosynthesis
